One subsystem of L4mf_union_c (haecon-GEM), a genome-scale metabolic model of Haemonchus contortus: 4 reactions and 14 genes.

- 1,2-diacylglycerol-LD-TAG pool + ATP -> ADP + H+ + phosphatidate-LD-TAG pool in the cytosol. ATP:1,2-diacylglycerol 3-phosphotransferase (EC 2.7.1.107), encoded by V3C99_001484 or V3C99_007868 or V3C99_011050 or V3C99_017350 or V3C99_018886. Rhea 10272; KEGG R02240.
- 1,2-diacylglycerol-LD-TAG pool + acyl-CoA pool -> CoA + TAG-LD pool in the cytosol. acyl-CoA:1,2-diacyl-sn-glycerol O-acyltransferase (EC 2.3.1.20, 2.3.1.22), encoded by V3C99_004067 or V3C99_016263 or V3C99_017008. Rhea 10868; KEGG R02251.
- 1,2-diacylglycerol-LD-PE pool + H2O -> 1-acylglycerol-LD-PE pool + H+ + fatty acid pool in the cytosol. 1,2-diacyl-sn-glycerol acylhydrolase (EC 3.1.1.3), encoded by V3C99_000186 or V3C99_000993 or V3C99_012787 or V3C99_014168 or V3C99_017770. KEGG R02687.
- DHAP + acyl-CoA pool -> acylglycerone-phosphate + CoA in the cytosol. Acyl-CoA:glycerone-phosphate O-acyltransferase (EC 2.3.1.42), encoded by V3C99_012221. Rhea 17657; KEGG R01013; MetaNetX MNXR97362.

Genes: V3C99_001484, V3C99_007868, V3C99_011050, V3C99_017350, V3C99_018886, V3C99_004067, V3C99_016263, V3C99_017008, V3C99_000186, V3C99_000993, V3C99_012787, V3C99_014168, V3C99_017770, V3C99_012221

Subsystem: Acylglycerides metabolism